Organism: Oryza brachyantha
Source: MapMan bin assignment (PLAZA 5.0)

Holliday junction cleavage heterodimer (2):
LOC102706715 OB04G34360

MapMan bin: Cell cycle organisation > mitosis and meiosis > meiotic recombination > meiotic crossover > class II interference-insensitive crossover pathway > MUS81-dependent pathway
Identifier: 13.3.5.5.2.1
Parent bin: Cell cycle organisation > mitosis and meiosis > meiotic recombination > meiotic crossover > class II interference-insensitive crossover pathway
Child terms with annotated genes: Cell cycle organisation > mitosis and meiosis > meiotic recombination > meiotic crossover > class II interference-insensitive crossover pathway > MUS81-dependent pathway > MUS81-EME1 Holliday junction cleavage heterodimer (2)
